Lipoate biosynthesis in Haloterrigena turkmenica DSM 5511

Genome GCF_000025325.1 (Euryarchaeota); 2 of 3 orthologous groups present.

- LipA, Lipoate synthase (COG0320; EC 2.8.1.8): HTUR_RS17735 (WP_012944709.1, 320 aa), HTUR_RS20340 (WP_226377551.1, 324 aa)
  [[Fe-S] cluster scaffold protein carrying a second [4Fe-4S](2+) cluster] + N(6)-octanoyl-L-lysyl-[protein] + 2 oxidized [2Fe-2S]-[ferredoxin] + 2 S-adenosyl-L-methionine + 4 H(+) = [[Fe-S] cluster scaffold protein] + N(6)-[(R)-dihydrolipoyl]-L-lysyl-[protein] + 4 Fe(3+) + 2 hydrogen sulfide + 2 5'-deoxyadenosine + 2 L-methionine + 2 reduced [2Fe-2S]-[ferredoxin]
- LplA, Lipoate-protein ligase A (COG0095; EC 6.3.1.20): HTUR_RS01935 (WP_012941616.1, 243 aa), HTUR_RS13860 (WP_012943946.1, 278 aa), HTUR_RS18750 (WP_012944908.1, 378 aa), HTUR_RS18835 (WP_012944923.1, 386 aa)
  L-lysyl-[lipoyl-carrier protein] + (R)-lipoate + ATP = N(6)-[(R)-lipoyl]-L-lysyl-[lipoyl-carrier protein] + AMP + diphosphate + H(+)
Not found in this genome: LipB (COG0321)
